Organism: Homo sapiens
Modification: phosphorylation
Evidence: text mining, prediction, high-throughput screens or automatic expansion of pathway diagrams; not curated as such by hand; the effect may be indirect

Proteins and sites reported downstream:
1. PKM: Thr365 [REACH, RLIMS-P, Sparser; PMID 26258887]

Upstream protein: PARP14
Protein name: Protein mono-ADP-ribosyltransferase PARP14